Organism: Digitaria exilis
Source: MapMan bin assignment (PLAZA 5.0)

Genes assigned to this bin (10):
Dexi2A01G0006260, Dexi2B01G0005790, Dexi3A01G0035380, Dexi3B01G0037280, Dexi6A01G0002790, Dexi6B01G0002690, Dexi9A01G0004660, Dexi9B01G0004430, Dexi9B01G0004450, DexiUA01G0024920

MapMan bin: Cell wall organisation > cell wall proteins > hydroxyproline-rich glycoprotein activities > arabinogalactan-protein activities > arabinogalactan protein glycosylation > hydroxyproline O-galactosyltransferase (GALT)
Identifier: 21.4.1.1.5.1
Parent bin: Cell wall organisation > cell wall proteins > hydroxyproline-rich glycoprotein activities > arabinogalactan-protein activities > arabinogalactan protein glycosylation
